Myo-inositol biosynthesis in Plasmodium gallinaceum

Class: Polyol metabolism. Proteins placed by automatic annotation (unreviewed entries).

Sub-pathway: myo-inositol from D-glucose 6-phosphate
Step 1 of 2: inositol-3-phosphate synthase (EC 5.5.1.4). Genes: PGAL8A_00033100 (A0A1J1GZA0)
  D-glucose 6-phosphate = 1D-myo-inositol 3-phosphate [RHEA:10716]
